Organism: Pseudoteredinibacter isoporae. Proteins placed by automatic annotation (unreviewed entries).

Sub-pathway: CDP-diacylglycerol from sn-glycerol 3-phosphate
Step 3 of 3: phosphatidate cytidylyltransferase (EC 2.7.7.41). Genes: HNR48_002609 (A0A7X0JU82)
  a 1,2-diacyl-sn-glycero-3-phosphate + CTP + H(+) = a CDP-1,2-diacyl-sn-glycerol + diphosphate [RHEA:16229]

Pathway: CDP-diacylglycerol biosynthesis (phospholipid metabolism) in Pseudoteredinibacter isoporae.
